CTP biosynthesis via de novo pathway in Spirodela intermedia

Class: Pyrimidine metabolism. Proteins placed by automatic annotation (unreviewed entries).

Sub-pathway: CTP from UDP
Step 2 of 2: CTP synthase (glutamine hydrolyzing) (EC 6.3.4.2). Genes: SI8410_01001074 (A0A7I8JZS2), SI8410_09013294 (A0A7I8KZ52), SI8410_15019333 (A0A7I8LHC2)
  UTP + L-glutamine + ATP + H2O = CTP + L-glutamate + ADP + phosphate + 2 H(+) [RHEA:26426]

Not placed at a step:
Other members. Genes: SI8410_08010879 (A0A7I8KRG8), SI8410_11016000 (A0A7I8L6B0)
